Organism: Glycine max
Source: MapMan bin assignment (PLAZA 5.0)

Genes assigned to this bin (4):
LOC100784274 LOC100780636 LOC100789574 LOC100789098

MapMan bin: Protein modification > phosphorylation > TKL protein kinase superfamily > MLK protein kinase families > protein kinase (MLK-II)
Identifier: 18.4.1.31.2
Parent bin: Protein modification > phosphorylation > TKL protein kinase superfamily > MLK protein kinase families
